Organism: Geomonas paludis RG22, genome GCF_023221575.1 (Thermodesulfobacteriota); 10 of 18 orthologous groups of one pathway present.

- VirB1, Type IV secretion system lytic transglycosylase VirB1 (COG6031): M1B72_RS09190 (WP_248647254.1, 205 aa)
- VirB2, Type IV secretion/DNA transfer system pilin VirB2/TrbC (COG3838): M1B72_RS09215 (WP_248647259.1, 106 aa)
- VirB4, Type IV secretion system ATPase VirB4 (COG3451): M1B72_RS09225 (WP_248647261.1, 809 aa)
- VirB9, Type IV secretion/DNA transfer system protein VirB9/TraO/TrbG/CagX (COG3504): M1B72_RS09245 (WP_248647265.1, 343 aa)
- VirB10, Type IV secretion/DNA transfer system protein VirB10/TraF (COG2948): M1B72_RS09250 (WP_248647266.1, 410 aa)
- VirD4, Type IV secretion/DNA transfer system ATPase VirD4/TraG/TraD (COG3505): M1B72_RS09205 (WP_248647257.1, 673 aa)
- TraF, Type IV secretion/DNA transfer system protease TraF (COG4959): M1B72_RS09180 (WP_248647252.1, 175 aa)
- TrbD, Type IV secretion/DNA transfer system protein TrbD, VirB3/TrbD family (COG5268): M1B72_RS09220 (WP_248647260.1, 84 aa)
- TrbF, Type IV secretion/DNA transfer system protein TrbF, VirB8/TrbF family (COG3701): M1B72_RS09240 (WP_248647264.1, 233 aa)
- TrbL, Type IV secretion/DNA transfer system protein TrbL, VirB6//TrbL family (COG3846): M1B72_RS09235 (WP_248647263.1, 409 aa)
Not found in this genome: VirB3 (COG3702), VirB5 (COG6032), VirB6 (COG3704), VirB7 (COG6033), VirB8 (COG3736), VirB11 (COG0630), VirD2 (COG3843), VirJ (COG3946)

Pathway or system: Type IV secretion system.
